L-threonine biosynthesis in Campylobacter curvus 525.92

Class: Amino-acid biosynthesis. Proteins placed by automatic annotation (unreviewed entries).

Sub-pathway: L-threonine from L-aspartate
Step 1 of 5: aspartate kinase (EC 2.7.2.4). Genes: lysC (CCV52592_1570, A7GXR9)
  L-aspartate + ATP = 4-phospho-L-aspartate + ADP [RHEA:23776]
Step 2 of 5: aspartate-semialdehyde dehydrogenase (EC 1.2.1.11). Genes: asd (CCV52592_1463, A7GZV4)
  L-aspartate 4-semialdehyde + phosphate + NADP(+) = 4-phospho-L-aspartate + NADPH + H(+) [RHEA:24284]
Step 3 of 5: homoserine dehydrogenase (EC 1.1.1.3). Genes: hom (CCV52592_0834, A7GWB7)
  L-homoserine + NADP(+) = L-aspartate 4-semialdehyde + NADPH + H(+) [RHEA:15761]
Step 4 of 5: homoserine kinase (EC 2.7.1.39). Genes: thrB (CCV52592_1104, A0A0M3V1W5)
  L-homoserine + ATP = O-phospho-L-homoserine + ADP + H(+) [RHEA:13985]
Step 5 of 5: threonine synthase (EC 4.2.3.1). Genes: thrC (CCV52592_0130, A7GXV9)
  O-phospho-L-homoserine + H2O = L-threonine + phosphate [RHEA:10840]
